Protein biosynthesis > ribosome biogenesis > large ribosomal subunit (LSU) > LSU processome > pre-60S ribosomal subunit nuclear export
Marchantia polymorpha, MapMan bin assignment (MapMan store resource 538)

Identifier: 17.1.2.2.2
Parent bin: Protein biosynthesis > ribosome biogenesis > large ribosomal subunit (LSU) > LSU processome
Child terms with annotated genes: Protein biosynthesis > ribosome biogenesis > large ribosomal subunit (LSU) > LSU processome > pre-60S ribosomal subunit nuclear export > NOC export complexes (3); Protein biosynthesis > ribosome biogenesis > large ribosomal subunit (LSU) > LSU processome > pre-60S ribosomal subunit nuclear export > export factor (ARX1) (1); Protein biosynthesis > ribosome biogenesis > large ribosomal subunit (LSU) > LSU processome > pre-60S ribosomal subunit nuclear export > export factor (Bud20) (1); Protein biosynthesis > ribosome biogenesis > large ribosomal subunit (LSU) > LSU processome > pre-60S ribosomal subunit nuclear export > ATP-dependent export factor (MDN1) (1); Protein biosynthesis > ribosome biogenesis > large ribosomal subunit (LSU) > LSU processome > pre-60S ribosomal subunit nuclear export > export factor (NMD3) (1); Protein biosynthesis > ribosome biogenesis > large ribosomal subunit (LSU) > LSU processome > pre-60S ribosomal subunit nuclear export > export factor (MRT4) (1)

Protein biosynthesis > ribosome biogenesis > large ribosomal subunit (LSU) > LSU processome > pre-60S ribosomal subunit nuclear export > NOC export complexes (3):
- mapoly0001s0281
- mapoly0061s0134
- mapoly0001s0039

Protein biosynthesis > ribosome biogenesis > large ribosomal subunit (LSU) > LSU processome > pre-60S ribosomal subunit nuclear export > export factor (ARX1) (1):
mapoly0151s0030

Protein biosynthesis > ribosome biogenesis > large ribosomal subunit (LSU) > LSU processome > pre-60S ribosomal subunit nuclear export > export factor (Bud20) (1):
- mapoly0185s0018

Protein biosynthesis > ribosome biogenesis > large ribosomal subunit (LSU) > LSU processome > pre-60S ribosomal subunit nuclear export > ATP-dependent export factor (MDN1) (1):
mapoly0033s0024

Protein biosynthesis > ribosome biogenesis > large ribosomal subunit (LSU) > LSU processome > pre-60S ribosomal subunit nuclear export > export factor (NMD3) (1):
mapoly0067s0022

Protein biosynthesis > ribosome biogenesis > large ribosomal subunit (LSU) > LSU processome > pre-60S ribosomal subunit nuclear export > export factor (MRT4) (1):
mapoly0015s0017
